UMP biosynthesis via salvage pathway in Bulleidia extructa W1219

Class: Pyrimidine metabolism. Proteins placed by automatic annotation (unreviewed entries).

Sub-pathway: UMP from uridine
Step 1 of 1: uridine/cytidine kinase (EC 2.7.1.48). Genes: udk (HMPREF9013_0367, D2MPX7)
  cytidine + ATP = CMP + ADP + H(+) [RHEA:24674]
  uridine + ATP = UMP + ADP + H(+) [RHEA:16825]

Sub-pathway: uracil from uridine (phosphorylase route)
Step 1 of 1: uridine phosphorylase (EC 2.4.2.3); pyrimidine-nucleoside phosphorylase (EC 2.4.2.2). Genes: udp (HMPREF9013_0121, D2MN97)
  uridine + phosphate = alpha-D-ribose 1-phosphate + uracil [RHEA:24388]

Sub-pathway: UMP from uracil
Step 1 of 1: uracil phosphoribosyltransferase (EC 2.4.2.9). Genes: upp (HMPREF9013_1437, D2MLT2)
  UMP + diphosphate = 5-phospho-alpha-D-ribose 1-diphosphate + uracil [RHEA:13017]
